AMP biosynthesis via salvage pathway in Halonotius roseus

Class: Purine metabolism. Proteins placed by automatic annotation (unreviewed entries).

Sub-pathway: AMP from ADP
Step 1 of 1: adenylate kinase (EC 2.7.4.3). Genes: adk (EWF95_07560, A0A544QN60)
  AMP + ATP = 2 ADP [RHEA:12973]
